coenzyme A biosynthesis I (prokaryotic)

Organism: Olea europaea var. sylvestris
Source: Oeuropaea_sylvestrisCyc enzyme list, placed on PMN pathways by enzyme name (computationally predicted pathway/genome database)

Identifier: COA-PWY
Synonyms: CoA biosynthesis
Pathway class: Coenzyme A Biosynthesis
Linked pathways: (R)-4'-phosphopantothenate -> phosphopantothenate biosynthesis I; 3'-dephospho-CoA -> citrate lyase activation
Evidence in the reference record: experimental

Summary (from the reference record of this pathway):
General background: Coenzyme A (CoA) is a cofactor of ubiquitous occurrence in plants, bacteria and animals needed in a large number of enzymatic reactions central to intermediary metabolism, including the oxidation of fatty acids, carbohydrates, and amino acids. Coenzyme A is the common acyl carrier in prokaryotic and eukaryotic cells required for a multitude of reactions for both biosynthetic and degradative pathways amongst others forming derivatives that are key intermediates in energy metabolism [PMID 16415216]. The biosynthesis of CoA is of equal importance with regard to its recognition as a target for antibacterial drug discovery and to the association of human neurodegenerative disorder with mutations in pantothenate kinase [PMID 15893380]. About the pathway: The biosynthesis of CoA is carried out from pantothenate in five enzymatic steps. All of the enzymes involved have been recently identified in Arabidopsis thaliana and the metabolic sequence confirmed in vitro by combining the recombinant enzymes [PMID 12860978]. Pantothenate kinase, the enzyme catalyzing the first step, phosphorylates 4'-phosphopantothenate to 4'-phosphopantothenate followed by the addition of cysteine resulting in the formation of (R)-4'-phospho-N-pantothenoylcysteine (PPC). PPC is decarboxylated in the next reaction to 4'-phosphopantetheine and then in two successive reactions converted to CoA by the enzymatic action of 4'-phosphopantetheine adenylyltransferase and dephospho-CoA kinase [PMID 12860978] [PMID 12614618]. The reactions in the biosynthetic route towards CoA parallel the reaction sequence obtained in bacteria but differ regarding the functionality of the involved enzymes. In plants every step is catalyzed by single monofunctional enzymes, whereas in bacteria and mammals bifunctional enzymes are employed [PMID 16415216].

Steps:
1. (R)-4'-phosphopantothenate + L-cysteine + CTP => (R)-4'-phosphopantothenoyl-L-cysteine + diphosphate + CMP + H+ (EC 6.3.2.5; P-PANTOCYSLIG-RXN)
   enzyme: phosphopantothenoylcysteine synthetase, encoded by Oeu038191.1
2. H+ + (R)-4'-phosphopantothenoyl-L-cysteine => 4'-phosphopantetheine + CO2 (EC 4.1.1.36; P-PANTOCYSDECARB-RXN)
   enzyme: 4'-phosphopantothenoylcysteine decarboxylase, encoded by Oeu030585.1
3. H+ + 4'-phosphopantetheine + ATP => 3'-dephospho-CoA + diphosphate (EC 2.7.7.3; PANTEPADENYLYLTRAN-RXN)
   enzyme: pantetheine-phosphate adenylyltransferase, encoded by Oeu044133.1
4. 3'-dephospho-CoA + ATP => coenzyme A + ADP + H+ (EC 2.7.1.24; DEPHOSPHOCOAKIN-RXN)
   enzyme: dephospho-CoA kinase, encoded by Oeu024509.1, Oeu047454.1

Genes (5): Oeu038191.1, Oeu030585.1, Oeu044133.1, Oeu024509.1, Oeu047454.1
